Organism: Cadophora malorum. Proteins placed by automatic annotation (unreviewed entries).

Sub-pathway: acetyl-CoA from acetate
Step 1 of 2: acetate kinase (EC 2.7.2.1). Genes: IFR04_002467 (A0A8H7WGP5)
  acetate + ATP = acetyl phosphate + ADP [RHEA:11352]

Pathway: acetyl-CoA biosynthesis (metabolic intermediate biosynthesis) in Cadophora malorum.
